Regulon: maker-scaffold01006-snap-gene-0.25 targets (part 12 of 23)
Species: Castanea mollissima
Database: PlantRegMap

Genes with the motif in their promoter, continued:
maker-scaffold00144-augustus-gene-0.24, maker-scaffold00144-augustus-gene-1.23, maker-scaffold00145-augustus-gene-0.27, maker-scaffold00145-augustus-gene-1.19, maker-scaffold00145-augustus-gene-1.20, maker-scaffold00145-snap-gene-0.33, maker-scaffold00146-augustus-gene-0.41, maker-scaffold00146-snap-gene-1.21, maker-scaffold00147-augustus-gene-0.17, maker-scaffold00147-snap-gene-1.33, maker-scaffold00149-augustus-gene-1.32, maker-scaffold00149-snap-gene-0.42, maker-scaffold00149-snap-gene-1.36, maker-scaffold00149-snap-gene-1.37, maker-scaffold00152-snap-gene-1.25, maker-scaffold00156-augustus-gene-0.28, maker-scaffold00156-augustus-gene-0.29, maker-scaffold00156-augustus-gene-1.44, maker-scaffold00156-augustus-gene-1.47, maker-scaffold00156-snap-gene-0.33, maker-scaffold00157-augustus-gene-1.32, maker-scaffold00157-snap-gene-0.54, maker-scaffold00158-augustus-gene-0.40, maker-scaffold00158-augustus-gene-0.43, maker-scaffold00158-snap-gene-1.52,
maker-scaffold00159-augustus-gene-0.37, maker-scaffold00159-augustus-gene-1.21, maker-scaffold00159-snap-gene-1.22, maker-scaffold00160-augustus-gene-0.46, maker-scaffold00160-augustus-gene-1.15, maker-scaffold00160-snap-gene-1.16, maker-scaffold00163-augustus-gene-1.30, maker-scaffold00165-augustus-gene-0.23, maker-scaffold00165-augustus-gene-0.25, maker-scaffold00165-augustus-gene-1.38, maker-scaffold00166-augustus-gene-0.22, maker-scaffold00166-snap-gene-0.26, maker-scaffold00166-snap-gene-1.42, maker-scaffold00167-augustus-gene-0.45, maker-scaffold00167-augustus-gene-1.24, maker-scaffold00168-snap-gene-0.48, maker-scaffold00169-augustus-gene-0.45, maker-scaffold00169-augustus-gene-1.33, maker-scaffold00173-augustus-gene-0.38, maker-scaffold00173-augustus-gene-1.20, maker-scaffold00173-augustus-gene-1.22, maker-scaffold00173-snap-gene-0.45, maker-scaffold00174-snap-gene-0.43, maker-scaffold00175-snap-gene-0.42, maker-scaffold00176-snap-gene-1.25,
maker-scaffold00176-snap-gene-1.27, maker-scaffold00177-snap-gene-1.36, maker-scaffold00178-augustus-gene-1.35, maker-scaffold00180-snap-gene-0.37, maker-scaffold00181-augustus-gene-1.43, maker-scaffold00181-snap-gene-0.38, maker-scaffold00181-snap-gene-0.42, maker-scaffold00182-augustus-gene-1.28, maker-scaffold00182-snap-gene-0.32, maker-scaffold00183-augustus-gene-0.35, maker-scaffold00183-augustus-gene-0.36, maker-scaffold00183-snap-gene-1.24, maker-scaffold00184-augustus-gene-0.32, maker-scaffold00184-snap-gene-0.38, maker-scaffold00186-snap-gene-0.41, maker-scaffold00186-snap-gene-0.44, maker-scaffold00187-snap-gene-0.25, maker-scaffold00188-augustus-gene-1.32, maker-scaffold00188-snap-gene-0.46, maker-scaffold00189-augustus-gene-0.41, maker-scaffold00190-snap-gene-0.37, maker-scaffold00190-snap-gene-0.38, maker-scaffold00191-augustus-gene-1.29, maker-scaffold00193-snap-gene-1.27, maker-scaffold00194-augustus-gene-0.35,
maker-scaffold00194-augustus-gene-1.23, maker-scaffold00194-snap-gene-0.39, maker-scaffold00194-snap-gene-0.40, maker-scaffold00196-augustus-gene-1.25, maker-scaffold00197-augustus-gene-0.25, maker-scaffold00197-augustus-gene-0.26, maker-scaffold00198-snap-gene-0.52, maker-scaffold00198-snap-gene-1.27, maker-scaffold00199-augustus-gene-1.19, maker-scaffold00199-augustus-gene-1.21, maker-scaffold00199-snap-gene-0.29, maker-scaffold00199-snap-gene-0.30, maker-scaffold00199-snap-gene-1.22, maker-scaffold00200-snap-gene-0.54, maker-scaffold00202-augustus-gene-0.27, maker-scaffold00202-augustus-gene-0.30, maker-scaffold00202-augustus-gene-1.17, maker-scaffold00202-snap-gene-1.22, maker-scaffold00203-augustus-gene-1.15, maker-scaffold00203-augustus-gene-1.19, maker-scaffold00203-snap-gene-0.45, maker-scaffold00203-snap-gene-1.20, maker-scaffold00204-augustus-gene-1.18, maker-scaffold00204-snap-gene-0.35, maker-scaffold00205-augustus-gene-1.23,
maker-scaffold00205-snap-gene-0.29, maker-scaffold00206-augustus-gene-0.48, maker-scaffold00207-snap-gene-0.26, maker-scaffold00209-snap-gene-0.38, maker-scaffold00209-snap-gene-1.34, maker-scaffold00209-snap-gene-1.35, maker-scaffold00210-snap-gene-0.26, maker-scaffold00210-snap-gene-1.25, maker-scaffold00211-augustus-gene-0.40, maker-scaffold00211-augustus-gene-1.17, maker-scaffold00212-augustus-gene-0.40, maker-scaffold00212-snap-gene-0.44, maker-scaffold00212-snap-gene-1.32, maker-scaffold00213-augustus-gene-0.33, maker-scaffold00213-snap-gene-0.38, maker-scaffold00213-snap-gene-0.44, maker-scaffold00213-snap-gene-1.25, maker-scaffold00213-snap-gene-1.29, maker-scaffold00213-snap-gene-1.30, maker-scaffold00214-augustus-gene-0.37, maker-scaffold00214-snap-gene-1.30, maker-scaffold00215-augustus-gene-0.32, maker-scaffold00215-augustus-gene-0.33, maker-scaffold00215-augustus-gene-0.35, maker-scaffold00215-snap-gene-0.36,
maker-scaffold00215-snap-gene-1.20, maker-scaffold00217-augustus-gene-0.31, maker-scaffold00217-augustus-gene-1.21, maker-scaffold00218-snap-gene-1.35, maker-scaffold00219-augustus-gene-1.12, maker-scaffold00219-snap-gene-1.15, maker-scaffold00220-augustus-gene-0.21, maker-scaffold00220-augustus-gene-0.24, maker-scaffold00220-augustus-gene-1.25, maker-scaffold00221-augustus-gene-1.25, maker-scaffold00221-snap-gene-0.32, maker-scaffold00221-snap-gene-1.27, maker-scaffold00223-augustus-gene-0.21, maker-scaffold00223-snap-gene-0.22, maker-scaffold00224-snap-gene-0.32, maker-scaffold00225-augustus-gene-0.48, maker-scaffold00227-augustus-gene-0.33, maker-scaffold00227-augustus-gene-1.20, maker-scaffold00228-snap-gene-0.32, maker-scaffold00228-snap-gene-0.34, maker-scaffold00228-snap-gene-1.42, maker-scaffold00229-augustus-gene-0.44, maker-scaffold00229-snap-gene-1.24, maker-scaffold00229-snap-gene-1.25, maker-scaffold00229-snap-gene-1.27,
maker-scaffold00230-augustus-gene-1.25, maker-scaffold00230-augustus-gene-1.26, maker-scaffold00230-augustus-gene-1.27, maker-scaffold00230-snap-gene-0.33, maker-scaffold00231-augustus-gene-1.17, maker-scaffold00231-snap-gene-0.48, maker-scaffold00232-augustus-gene-0.39, maker-scaffold00233-augustus-gene-0.43, maker-scaffold00234-augustus-gene-0.29, maker-scaffold00234-augustus-gene-1.20, maker-scaffold00234-snap-gene-0.32, maker-scaffold00234-snap-gene-1.21, maker-scaffold00235-augustus-gene-0.27, maker-scaffold00235-augustus-gene-0.29, maker-scaffold00235-augustus-gene-0.30, maker-scaffold00236-augustus-gene-0.24, maker-scaffold00236-snap-gene-0.28, maker-scaffold00236-snap-gene-0.29, maker-scaffold00237-snap-gene-0.37, maker-scaffold00238-snap-gene-0.37, maker-scaffold00238-snap-gene-0.42, maker-scaffold00239-augustus-gene-0.40, maker-scaffold00239-augustus-gene-1.22, maker-scaffold00240-augustus-gene-0.31, maker-scaffold00240-augustus-gene-0.32,
maker-scaffold00240-augustus-gene-1.25, maker-scaffold00242-augustus-gene-1.16, maker-scaffold00244-augustus-gene-0.37, maker-scaffold00245-snap-gene-0.26, maker-scaffold00245-snap-gene-0.28, maker-scaffold00246-augustus-gene-0.26, maker-scaffold00247-augustus-gene-1.19, maker-scaffold00248-augustus-gene-0.29, maker-scaffold00248-snap-gene-0.30, maker-scaffold00248-snap-gene-0.32, maker-scaffold00249-augustus-gene-0.27, maker-scaffold00249-augustus-gene-0.31, maker-scaffold00249-snap-gene-1.20, maker-scaffold00251-snap-gene-1.27, maker-scaffold00251-snap-gene-1.28, maker-scaffold00253-augustus-gene-0.36, maker-scaffold00255-augustus-gene-0.38, maker-scaffold00255-augustus-gene-1.13, maker-scaffold00255-augustus-gene-1.14, maker-scaffold00255-snap-gene-0.42, maker-scaffold00255-snap-gene-0.44, maker-scaffold00256-augustus-gene-0.31, maker-scaffold00256-augustus-gene-0.32, maker-scaffold00256-augustus-gene-1.16, maker-scaffold00256-snap-gene-1.21,
maker-scaffold00257-snap-gene-0.43, maker-scaffold00257-snap-gene-0.44, maker-scaffold00257-snap-gene-0.45, maker-scaffold00259-snap-gene-1.24, maker-scaffold00261-augustus-gene-0.30, maker-scaffold00261-snap-gene-0.32, maker-scaffold00261-snap-gene-0.33, maker-scaffold00261-snap-gene-1.36, maker-scaffold00262-augustus-gene-0.24, maker-scaffold00263-augustus-gene-1.26, maker-scaffold00263-snap-gene-1.33, maker-scaffold00263-snap-gene-1.34, maker-scaffold00264-snap-gene-0.36, maker-scaffold00265-augustus-gene-0.27, maker-scaffold00266-augustus-gene-0.36, maker-scaffold00267-snap-gene-1.12, maker-scaffold00267-snap-gene-1.13, maker-scaffold00268-augustus-gene-0.38, maker-scaffold00268-snap-gene-1.17, maker-scaffold00269-augustus-gene-0.29, maker-scaffold00269-snap-gene-0.33, maker-scaffold00270-augustus-gene-0.24, maker-scaffold00270-snap-gene-0.31, maker-scaffold00272-snap-gene-1.20, maker-scaffold00273-augustus-gene-1.11,
maker-scaffold00273-augustus-gene-1.14, maker-scaffold00273-snap-gene-0.25, maker-scaffold00274-snap-gene-0.59, maker-scaffold00275-augustus-gene-0.35, maker-scaffold00275-snap-gene-0.39, maker-scaffold00276-augustus-gene-0.42, maker-scaffold00276-snap-gene-1.9, maker-scaffold00277-snap-gene-0.24, maker-scaffold00278-augustus-gene-0.36, maker-scaffold00278-snap-gene-0.40, maker-scaffold00279-snap-gene-0.37, maker-scaffold00280-augustus-gene-0.25, maker-scaffold00280-augustus-gene-0.27, maker-scaffold00280-snap-gene-0.35, maker-scaffold00281-augustus-gene-0.33, maker-scaffold00281-augustus-gene-0.34, maker-scaffold00281-snap-gene-1.13, maker-scaffold00282-augustus-gene-0.39, maker-scaffold00282-snap-gene-0.44, maker-scaffold00283-augustus-gene-0.41, maker-scaffold00285-augustus-gene-0.35, maker-scaffold00285-augustus-gene-0.36, maker-scaffold00285-augustus-gene-0.37, maker-scaffold00285-augustus-gene-0.38, maker-scaffold00286-snap-gene-1.7,
maker-scaffold00287-augustus-gene-1.19, maker-scaffold00287-augustus-gene-1.23, maker-scaffold00287-snap-gene-0.42, maker-scaffold00287-snap-gene-0.45, maker-scaffold00287-snap-gene-1.28, maker-scaffold00287-snap-gene-1.31, maker-scaffold00288-augustus-gene-0.24, maker-scaffold00288-augustus-gene-1.9, maker-scaffold00289-augustus-gene-0.30, maker-scaffold00289-augustus-gene-0.31, maker-scaffold00289-augustus-gene-1.16, maker-scaffold00289-snap-gene-1.22, maker-scaffold00290-augustus-gene-0.43, maker-scaffold00291-snap-gene-0.46, maker-scaffold00292-augustus-gene-0.22, maker-scaffold00292-snap-gene-0.25, maker-scaffold00293-augustus-gene-0.36, maker-scaffold00293-augustus-gene-1.11, maker-scaffold00293-snap-gene-0.38, maker-scaffold00293-snap-gene-0.39, maker-scaffold00293-snap-gene-0.41, maker-scaffold00294-snap-gene-1.30, maker-scaffold00295-augustus-gene-0.26, maker-scaffold00295-augustus-gene-0.33, maker-scaffold00295-snap-gene-1.9,
maker-scaffold00296-snap-gene-0.28, maker-scaffold00298-augustus-gene-1.14, maker-scaffold00298-augustus-gene-1.15, maker-scaffold00299-augustus-gene-0.35, maker-scaffold00299-snap-gene-0.37, maker-scaffold00299-snap-gene-0.38, maker-scaffold00299-snap-gene-0.44, maker-scaffold00299-snap-gene-1.14, maker-scaffold00300-augustus-gene-0.24, maker-scaffold00300-snap-gene-1.25, maker-scaffold00301-augustus-gene-1.17, maker-scaffold00301-snap-gene-0.45, maker-scaffold00302-augustus-gene-0.37, maker-scaffold00302-augustus-gene-1.26, maker-scaffold00302-snap-gene-0.43, maker-scaffold00302-snap-gene-0.44, maker-scaffold00302-snap-gene-0.48, maker-scaffold00303-augustus-gene-0.42, maker-scaffold00303-augustus-gene-0.44, maker-scaffold00303-augustus-gene-0.45, maker-scaffold00303-snap-gene-0.49, maker-scaffold00303-snap-gene-0.52, maker-scaffold00303-snap-gene-0.53, maker-scaffold00304-augustus-gene-0.31, maker-scaffold00305-augustus-gene-0.38,
maker-scaffold00305-augustus-gene-1.15, maker-scaffold00305-augustus-gene-1.16, maker-scaffold00305-snap-gene-0.41, maker-scaffold00305-snap-gene-0.42, maker-scaffold00306-augustus-gene-0.16, maker-scaffold00306-augustus-gene-0.18, maker-scaffold00306-augustus-gene-1.14, maker-scaffold00307-snap-gene-0.47, maker-scaffold00307-snap-gene-1.22, maker-scaffold00309-augustus-gene-0.38, maker-scaffold00309-augustus-gene-0.39, maker-scaffold00310-augustus-gene-0.39, maker-scaffold00310-augustus-gene-0.41, maker-scaffold00310-snap-gene-0.46, maker-scaffold00310-snap-gene-0.49, maker-scaffold00310-snap-gene-0.51, maker-scaffold00310-snap-gene-1.33, maker-scaffold00311-snap-gene-0.32, maker-scaffold00311-snap-gene-1.16, maker-scaffold00312-augustus-gene-0.51, maker-scaffold00312-augustus-gene-1.26, maker-scaffold00314-snap-gene-0.34, maker-scaffold00315-augustus-gene-0.14, maker-scaffold00315-augustus-gene-0.15, maker-scaffold00315-augustus-gene-1.26,
maker-scaffold00316-snap-gene-1.18, maker-scaffold00318-augustus-gene-0.31, maker-scaffold00319-augustus-gene-0.37, maker-scaffold00319-snap-gene-0.44, maker-scaffold00319-snap-gene-0.45, maker-scaffold00320-augustus-gene-0.37, maker-scaffold00321-augustus-gene-0.28, maker-scaffold00321-snap-gene-1.11, maker-scaffold00322-augustus-gene-1.15, maker-scaffold00323-augustus-gene-0.47, maker-scaffold00323-augustus-gene-0.48, maker-scaffold00323-snap-gene-0.52, maker-scaffold00324-augustus-gene-1.16, maker-scaffold00324-snap-gene-1.19, maker-scaffold00325-snap-gene-0.41, maker-scaffold00325-snap-gene-1.26, maker-scaffold00326-augustus-gene-0.36, maker-scaffold00326-snap-gene-0.39, maker-scaffold00327-augustus-gene-0.35, maker-scaffold00327-snap-gene-0.43, maker-scaffold00327-snap-gene-0.44, maker-scaffold00328-augustus-gene-0.41, maker-scaffold00328-augustus-gene-1.9, maker-scaffold00330-snap-gene-0.46, maker-scaffold00331-augustus-gene-0.23,
maker-scaffold00332-snap-gene-0.49, maker-scaffold00332-snap-gene-0.52, maker-scaffold00333-augustus-gene-1.14, maker-scaffold00333-snap-gene-0.35, maker-scaffold00333-snap-gene-1.17, maker-scaffold00334-augustus-gene-0.43, maker-scaffold00334-snap-gene-0.47, maker-scaffold00334-snap-gene-1.25, maker-scaffold00335-augustus-gene-0.51, maker-scaffold00336-snap-gene-1.23, maker-scaffold00337-augustus-gene-1.13, maker-scaffold00338-snap-gene-1.16, maker-scaffold00340-augustus-gene-1.10, maker-scaffold00340-snap-gene-0.44, maker-scaffold00341-augustus-gene-1.13, maker-scaffold00341-snap-gene-0.40, maker-scaffold00342-snap-gene-1.22, maker-scaffold00345-augustus-gene-0.37, maker-scaffold00347-augustus-gene-0.37, maker-scaffold00347-snap-gene-0.39, maker-scaffold00348-augustus-gene-0.36, maker-scaffold00348-augustus-gene-1.17, maker-scaffold00350-snap-gene-0.32, maker-scaffold00350-snap-gene-0.33, maker-scaffold00350-snap-gene-1.18,
maker-scaffold00351-augustus-gene-1.18, maker-scaffold00352-snap-gene-1.27, maker-scaffold00354-augustus-gene-0.38, maker-scaffold00354-augustus-gene-1.12, maker-scaffold00355-augustus-gene-0.29, maker-scaffold00355-augustus-gene-0.31, maker-scaffold00356-augustus-gene-1.10, maker-scaffold00356-snap-gene-0.35, maker-scaffold00357-augustus-gene-0.38, maker-scaffold00357-augustus-gene-1.17, maker-scaffold00358-augustus-gene-0.46, maker-scaffold00359-augustus-gene-0.33, maker-scaffold00361-augustus-gene-0.20, maker-scaffold00361-snap-gene-1.13, maker-scaffold00362-augustus-gene-0.32, maker-scaffold00362-snap-gene-1.12, maker-scaffold00363-augustus-gene-1.9, maker-scaffold00363-snap-gene-0.36, maker-scaffold00363-snap-gene-0.38, maker-scaffold00364-augustus-gene-0.49, maker-scaffold00364-snap-gene-1.14, maker-scaffold00365-snap-gene-1.16, maker-scaffold00365-snap-gene-1.17, maker-scaffold00366-snap-gene-1.8, maker-scaffold00367-augustus-gene-0.31,
maker-scaffold00367-augustus-gene-0.32, maker-scaffold00367-augustus-gene-0.34, maker-scaffold00369-augustus-gene-0.25, maker-scaffold00370-augustus-gene-0.37, maker-scaffold00370-snap-gene-0.47, maker-scaffold00371-augustus-gene-0.25, maker-scaffold00372-augustus-gene-0.36, maker-scaffold00372-augustus-gene-0.39, maker-scaffold00372-snap-gene-0.41, maker-scaffold00373-augustus-gene-0.36, maker-scaffold00373-snap-gene-0.37, maker-scaffold00376-augustus-gene-0.24, maker-scaffold00377-augustus-gene-0.32, maker-scaffold00378-augustus-gene-0.36, maker-scaffold00378-augustus-gene-1.21, maker-scaffold00379-augustus-gene-0.57, maker-scaffold00379-augustus-gene-1.17, maker-scaffold00379-snap-gene-1.19, maker-scaffold00380-snap-gene-0.35, maker-scaffold00381-snap-gene-1.25, maker-scaffold00382-snap-gene-0.33, maker-scaffold00382-snap-gene-1.20, maker-scaffold00384-snap-gene-0.36, maker-scaffold00384-snap-gene-0.37, maker-scaffold00386-augustus-gene-0.20,
maker-scaffold00386-snap-gene-0.25, maker-scaffold00386-snap-gene-1.17, maker-scaffold00387-augustus-gene-0.22, maker-scaffold00387-augustus-gene-0.24, maker-scaffold00390-augustus-gene-0.24, maker-scaffold00390-augustus-gene-1.15, maker-scaffold00391-augustus-gene-0.43, maker-scaffold00391-augustus-gene-0.45, maker-scaffold00391-augustus-gene-1.22, maker-scaffold00391-snap-gene-0.47, maker-scaffold00392-augustus-gene-0.39, maker-scaffold00392-snap-gene-1.26, maker-scaffold00393-augustus-gene-1.10, maker-scaffold00393-augustus-gene-1.13, maker-scaffold00393-snap-gene-0.30, maker-scaffold00393-snap-gene-1.15, maker-scaffold00394-augustus-gene-0.31, maker-scaffold00394-augustus-gene-0.33, maker-scaffold00394-augustus-gene-0.35, maker-scaffold00394-augustus-gene-1.26, maker-scaffold00394-snap-gene-1.27, maker-scaffold00395-snap-gene-1.22, maker-scaffold00396-augustus-gene-0.30, maker-scaffold00396-snap-gene-1.13, maker-scaffold00399-augustus-gene-0.38,
maker-scaffold00400-augustus-gene-0.42, maker-scaffold00400-augustus-gene-0.46, maker-scaffold00401-snap-gene-0.14, maker-scaffold00402-augustus-gene-1.21, maker-scaffold00402-snap-gene-0.42, maker-scaffold00402-snap-gene-0.43, maker-scaffold00402-snap-gene-1.25, maker-scaffold00403-augustus-gene-0.23, maker-scaffold00404-augustus-gene-0.32, maker-scaffold00405-augustus-gene-1.10, maker-scaffold00406-augustus-gene-0.44, maker-scaffold00406-snap-gene-0.53, maker-scaffold00407-snap-gene-1.26, maker-scaffold00408-snap-gene-0.37, maker-scaffold00409-snap-gene-0.48, maker-scaffold00410-augustus-gene-0.49, maker-scaffold00411-augustus-gene-0.23, maker-scaffold00412-augustus-gene-0.27, maker-scaffold00412-augustus-gene-1.24, maker-scaffold00412-augustus-gene-1.25, maker-scaffold00412-snap-gene-0.37, maker-scaffold00413-snap-gene-0.44, maker-scaffold00413-snap-gene-0.45, maker-scaffold00414-snap-gene-0.36, maker-scaffold00415-augustus-gene-0.24,
maker-scaffold00416-augustus-gene-0.26, maker-scaffold00417-augustus-gene-0.26, maker-scaffold00418-augustus-gene-0.45, maker-scaffold00418-augustus-gene-0.46, maker-scaffold00418-augustus-gene-0.47, maker-scaffold00418-snap-gene-0.53, maker-scaffold00418-snap-gene-0.54, maker-scaffold00419-augustus-gene-0.36, maker-scaffold00419-snap-gene-1.12, maker-scaffold00423-augustus-gene-0.25, maker-scaffold00423-augustus-gene-0.26, maker-scaffold00423-snap-gene-0.30, maker-scaffold00425-augustus-gene-0.40, maker-scaffold00426-augustus-gene-0.34, maker-scaffold00426-snap-gene-0.42, maker-scaffold00427-augustus-gene-0.38, maker-scaffold00427-augustus-gene-0.39, maker-scaffold00427-augustus-gene-1.21, maker-scaffold00431-snap-gene-1.23, maker-scaffold00432-snap-gene-0.35, maker-scaffold00432-snap-gene-0.37, maker-scaffold00433-snap-gene-0.41, maker-scaffold00433-snap-gene-1.14, maker-scaffold00436-augustus-gene-0.32, maker-scaffold00436-augustus-gene-0.34,
maker-scaffold00436-augustus-gene-1.7, maker-scaffold00436-snap-gene-1.11, maker-scaffold00437-augustus-gene-0.30, maker-scaffold00439-snap-gene-0.26, maker-scaffold00441-augustus-gene-0.40, maker-scaffold00441-snap-gene-1.21, maker-scaffold00443-augustus-gene-1.22, maker-scaffold00443-snap-gene-0.26, maker-scaffold00443-snap-gene-1.23, maker-scaffold00444-augustus-gene-0.51, maker-scaffold00444-snap-gene-0.55, maker-scaffold00445-augustus-gene-0.57, maker-scaffold00445-snap-gene-0.59, maker-scaffold00445-snap-gene-1.23, maker-scaffold00447-augustus-gene-1.10, maker-scaffold00448-augustus-gene-1.15, maker-scaffold00448-snap-gene-0.56, maker-scaffold00448-snap-gene-1.18, maker-scaffold00449-snap-gene-0.46, maker-scaffold00450-augustus-gene-0.27, maker-scaffold00450-augustus-gene-1.15, maker-scaffold00451-augustus-gene-0.25, maker-scaffold00451-augustus-gene-0.27, maker-scaffold00452-augustus-gene-1.7, maker-scaffold00454-snap-gene-0.48,
maker-scaffold00455-augustus-gene-0.42, maker-scaffold00455-augustus-gene-0.43, maker-scaffold00455-augustus-gene-0.44, maker-scaffold00456-augustus-gene-1.9, maker-scaffold00456-snap-gene-0.37, maker-scaffold00457-augustus-gene-0.19, maker-scaffold00457-snap-gene-0.26, maker-scaffold00457-snap-gene-0.27, maker-scaffold00458-augustus-gene-0.37, maker-scaffold00458-snap-gene-0.40, maker-scaffold00458-snap-gene-0.44, maker-scaffold00461-augustus-gene-0.43, maker-scaffold00462-augustus-gene-1.14, maker-scaffold00463-augustus-gene-0.31, maker-scaffold00463-augustus-gene-1.13, maker-scaffold00463-snap-gene-0.34, maker-scaffold00464-augustus-gene-1.14, maker-scaffold00467-snap-gene-0.37, maker-scaffold00468-augustus-gene-0.38, maker-scaffold00468-snap-gene-0.39, maker-scaffold00468-snap-gene-0.40, maker-scaffold00469-augustus-gene-0.33, maker-scaffold00469-augustus-gene-0.34, maker-scaffold00469-augustus-gene-0.37, maker-scaffold00469-snap-gene-0.38,
maker-scaffold00469-snap-gene-0.39, maker-scaffold00469-snap-gene-0.42, maker-scaffold00469-snap-gene-0.43, maker-scaffold00472-augustus-gene-0.27, maker-scaffold00472-augustus-gene-0.29, maker-scaffold00473-snap-gene-0.31, maker-scaffold00475-augustus-gene-0.46, maker-scaffold00476-augustus-gene-0.33, maker-scaffold00476-augustus-gene-0.35, maker-scaffold00476-augustus-gene-0.38, maker-scaffold00476-snap-gene-0.44, maker-scaffold00477-augustus-gene-0.30, maker-scaffold00478-augustus-gene-0.34, maker-scaffold00478-augustus-gene-0.35, maker-scaffold00479-augustus-gene-0.29, maker-scaffold00479-augustus-gene-0.30, maker-scaffold00479-augustus-gene-0.31, maker-scaffold00479-augustus-gene-0.32, maker-scaffold00479-augustus-gene-0.36, maker-scaffold00479-snap-gene-0.41, maker-scaffold00479-snap-gene-0.43, maker-scaffold00480-augustus-gene-0.36, maker-scaffold00483-augustus-gene-0.31, maker-scaffold00483-augustus-gene-0.32, maker-scaffold00483-snap-gene-0.33,
maker-scaffold00483-snap-gene-0.34, maker-scaffold00484-snap-gene-0.38, maker-scaffold00485-augustus-gene-0.37, maker-scaffold00485-augustus-gene-0.39, maker-scaffold00486-augustus-gene-0.42, maker-scaffold00486-snap-gene-0.46, maker-scaffold00486-snap-gene-0.50, maker-scaffold00487-augustus-gene-0.31, maker-scaffold00490-augustus-gene-0.36, maker-scaffold00490-augustus-gene-0.39, maker-scaffold00490-snap-gene-0.41, maker-scaffold00490-snap-gene-0.44, maker-scaffold00491-augustus-gene-0.43, maker-scaffold00491-augustus-gene-1.11, maker-scaffold00491-augustus-gene-1.12, maker-scaffold00492-augustus-gene-0.38, maker-scaffold00492-snap-gene-0.39, maker-scaffold00492-snap-gene-0.41, maker-scaffold00492-snap-gene-1.9, maker-scaffold00493-snap-gene-0.32, maker-scaffold00494-augustus-gene-0.37, maker-scaffold00494-augustus-gene-1.7, maker-scaffold00495-augustus-gene-0.36, maker-scaffold00497-augustus-gene-1.9, maker-scaffold00497-snap-gene-1.14,
maker-scaffold00498-snap-gene-0.39, maker-scaffold00500-augustus-gene-0.32, maker-scaffold00501-augustus-gene-0.38, maker-scaffold00501-augustus-gene-1.5, maker-scaffold00501-snap-gene-0.45, maker-scaffold00501-snap-gene-1.8, maker-scaffold00504-augustus-gene-0.20, maker-scaffold00505-augustus-gene-0.42, maker-scaffold00505-snap-gene-1.12, maker-scaffold00506-augustus-gene-0.25, maker-scaffold00506-augustus-gene-0.28, maker-scaffold00506-snap-gene-0.29, maker-scaffold00507-augustus-gene-0.42, maker-scaffold00507-snap-gene-0.43, maker-scaffold00508-augustus-gene-0.34, maker-scaffold00509-snap-gene-0.35, maker-scaffold00511-augustus-gene-0.37, maker-scaffold00511-augustus-gene-0.41, maker-scaffold00511-snap-gene-0.45, maker-scaffold00511-snap-gene-1.11, maker-scaffold00513-augustus-gene-0.28, maker-scaffold00513-augustus-gene-1.17, maker-scaffold00514-augustus-gene-0.31, maker-scaffold00514-augustus-gene-1.12, maker-scaffold00514-snap-gene-0.40,
maker-scaffold00515-snap-gene-1.5, maker-scaffold00516-augustus-gene-0.32, maker-scaffold00517-snap-gene-0.37, maker-scaffold00518-snap-gene-0.33, maker-scaffold00519-augustus-gene-1.12, maker-scaffold00519-snap-gene-0.41, maker-scaffold00519-snap-gene-1.14, maker-scaffold00520-augustus-gene-0.39, maker-scaffold00522-augustus-gene-0.31, maker-scaffold00522-augustus-gene-1.11, maker-scaffold00522-snap-gene-0.40, maker-scaffold00522-snap-gene-0.42, maker-scaffold00522-snap-gene-0.44, maker-scaffold00523-augustus-gene-0.25, maker-scaffold00523-augustus-gene-0.26, maker-scaffold00523-snap-gene-0.33, maker-scaffold00524-augustus-gene-0.42, maker-scaffold00525-augustus-gene-0.36, maker-scaffold00525-snap-gene-0.37, maker-scaffold00526-augustus-gene-0.39, maker-scaffold00526-augustus-gene-1.4, maker-scaffold00526-snap-gene-0.42, maker-scaffold00529-augustus-gene-0.24, maker-scaffold00529-snap-gene-0.28, maker-scaffold00530-augustus-gene-0.31,
maker-scaffold00530-augustus-gene-1.11, maker-scaffold00530-snap-gene-1.12, maker-scaffold00530-snap-gene-1.13, maker-scaffold00531-augustus-gene-0.39, maker-scaffold00532-snap-gene-0.33, maker-scaffold00534-augustus-gene-0.33, maker-scaffold00536-snap-gene-0.51, maker-scaffold00536-snap-gene-1.12, maker-scaffold00538-augustus-gene-0.41, maker-scaffold00541-augustus-gene-0.44, maker-scaffold00541-snap-gene-1.11, maker-scaffold00542-augustus-gene-1.9, maker-scaffold00543-augustus-gene-0.29, maker-scaffold00543-augustus-gene-0.30, maker-scaffold00544-augustus-gene-1.6, maker-scaffold00544-augustus-gene-1.7, maker-scaffold00545-snap-gene-0.17, maker-scaffold00547-augustus-gene-0.26, maker-scaffold00547-snap-gene-0.28, maker-scaffold00548-snap-gene-0.43, maker-scaffold00549-augustus-gene-0.31, maker-scaffold00549-augustus-gene-0.35, maker-scaffold00550-snap-gene-0.38, maker-scaffold00550-snap-gene-1.7, maker-scaffold00551-augustus-gene-0.41,
maker-scaffold00551-augustus-gene-1.15, maker-scaffold00552-augustus-gene-1.5, maker-scaffold00552-snap-gene-0.34, maker-scaffold00553-snap-gene-0.45, maker-scaffold00555-augustus-gene-0.37, maker-scaffold00555-snap-gene-0.41, maker-scaffold00556-augustus-gene-0.32, maker-scaffold00556-augustus-gene-1.6, maker-scaffold00556-snap-gene-0.34, maker-scaffold00557-augustus-gene-0.20, maker-scaffold00557-snap-gene-1.15, maker-scaffold00559-snap-gene-0.26, maker-scaffold00560-augustus-gene-0.36, maker-scaffold00560-augustus-gene-1.4, maker-scaffold00560-snap-gene-0.40, maker-scaffold00560-snap-gene-0.43, maker-scaffold00561-snap-gene-0.56, maker-scaffold00561-snap-gene-0.57, maker-scaffold00562-augustus-gene-1.3, maker-scaffold00563-augustus-gene-0.17, maker-scaffold00563-augustus-gene-1.10, maker-scaffold00566-augustus-gene-1.9, maker-scaffold00567-snap-gene-0.50, maker-scaffold00567-snap-gene-0.51, maker-scaffold00568-snap-gene-0.19
